RNA processing > organelle machinery > pre-mRNA splicing > mitochondrial RNA splicing > splicing factor (ABO5)
Zostera marina, MapMan bin assignment (PLAZA 5.0)

Identifier: 16.11.4.2.3
Parent bin: RNA processing > organelle machinery > pre-mRNA splicing > mitochondrial RNA splicing

Genes assigned to this bin (1):
- Zosma01g22810
